Pentose phosphate pathway in Roseovarius nanhaiticus

Class: Carbohydrate degradation. Proteins placed by automatic annotation (unreviewed entries).

Sub-pathway: D-ribose 5-phosphate from D-ribulose 5-phosphate (non-oxidative stage)
Step 1 of 1: ribose-5-phosphate isomerase (EC 5.3.1.6). Genes: rpiA (SAMN05421666_2126, A0A1N7GVJ7)
  aldehydo-D-ribose 5-phosphate = D-ribulose 5-phosphate [RHEA:14657]

Sub-pathway: D-glyceraldehyde 3-phosphate and beta-D-fructose 6-phosphate from D-ribose 5-phosphate and D-xylulose 5-phosphate (non-oxidative stage)
Step 2 of 3: transaldolase (EC 2.2.1.2). Genes: tal (SAMN05421666_2555, A0A1N7H658)
  D-sedoheptulose 7-phosphate + D-glyceraldehyde 3-phosphate = D-erythrose 4-phosphate + beta-D-fructose 6-phosphate [RHEA:17053]

Sub-pathway: D-ribulose 5-phosphate from D-glucose 6-phosphate (oxidative stage)
Step 1 of 3: glucose-6-phosphate dehydrogenase (NADP(+)) (EC 1.1.1.49); glucose-6-phosphate dehydrogenase [NAD(P)(+)] (EC 1.1.1.363). Genes: zwf (SAMN05421666_1912, A0A1N7GCL3)
  D-glucose 6-phosphate + NADP(+) = 6-phospho-D-glucono-1,5-lactone + NADPH + H(+) [RHEA:15841]
Step 2 of 3: 6-phosphogluconolactonase (EC 3.1.1.31). Genes: pgl (SAMN05421666_1913, A0A1N7GCS8)
  6-phospho-D-glucono-1,5-lactone + H2O = 6-phospho-D-gluconate + H(+) [RHEA:12556]
Step 3 of 3: phosphogluconate dehydrogenase (NADP(+)-dependent, decarboxylating) (EC 1.1.1.44). Genes: SAMN05421666_1537 (A0A1N7G0A8)
  6-phospho-D-gluconate + NADP(+) = D-ribulose 5-phosphate + CO2 + NADPH [RHEA:10116]
